A KEGG organism pathway
Organism: Prevotella multiformis (Prokaryotes > Bacteria > Bacteroidota > Prevotella)
Projected from a reference pathway through KEGG orthologs, so not all of it need apply to this organism.
Only part of this genome's gene assignments is listed here.

## Interactions and regulation (reference wiring, genes placed by orthology)
* Key: -> activation, -| inhibition, => induced expression, =| repressed expression, --- binding, -+- dissociation, ..> indirect effect, -/- lost interaction, ... state change.
* Lipopolysaccharide is linked to lptB (relation type not given)
* Phospholipid is linked to J4864_00080 [mlaF] (relation type not given)

## Genes
* J4864_00080: ATP-binding cassette domain-containing protein [K02065]
* lptB (J4864_00090): LPS export ABC transporter ATP-binding protein [K06861; EC 7.5.2.5]
* J4864_05550: ABC transporter ATP-binding protein [K11085; EC 7.5.2.6]

The pathway described above: ABC transporters - Prevotella multiformis
KEGG pathway pmuf02010
Class: Environmental Information Processing > Membrane transport
